A KEGG organism pathway
Organism: Orcinus orca (killer whale) (Eukaryotes > Animals > Mammals > Artiodactyla)
Genes are placed on KEGG's reference pathway by orthology. The organism may not use every step.

Interactions and regulation (reference wiring, genes placed by orthology):
  Cortisol activates NR3C2.
  NR3C2 induces expression of SCNN1A/SCNN1B/SCNN1G, SGK1, KRAS, FXYD4 and ATP1A1 group (ATP1A1, ATP1A3, ATP1A4, ATP1A2, ATP1B3, ATP1B1, ATP1B2, ATP1B4).
  SGK1 activates KCNJ1.
  SGK1 inhibits NEDD4L by phosphorylation.
  NEDD4L ubiquitinates SCNN1A/SCNN1B/SCNN1G.
  KRAS indirectly activates PIK3R3 group (PIK3R3, PIK3R2, PIK3R1, PIK3CA, PIK3CD, PIK3CB).
  PIK3R3 group activates Phosphatidylinositol-3,4,5-trisphosphate.
  Phosphatidylinositol-3,4,5-trisphosphate activates PDPK1.
  PDPK1 activates SGK1 by phosphorylation.
  Aldosterone activates NR3C2.
  SFN binds NEDD4L.
  INS activates INSR.
  INSR activates IRS1.
  IRS1 activates PIK3R3 group.
  IGF1 activates INSR.

Genes:
  HSD11B2 (101289432): corticosteroid 11-beta-dehydrogenase isozyme 2 [K00071; EC 1.1.1.-]
  PIK3CA (101278075): phosphatidylinositol 4,5-bisphosphate 3-kinase catalytic subunit alpha isoform [K00922; EC 2.7.1.153]
  PIK3CD (101278974): phosphatidylinositol 4,5-bisphosphate 3-kinase catalytic subunit delta isoform isoform X2 [K00922; EC 2.7.1.153]
  PIK3CB (101283011): phosphatidylinositol 4,5-bisphosphate 3-kinase catalytic subunit beta isoform isoform X1 [K00922; EC 2.7.1.153]
  ATP1A1 (101279507): sodium/potassium-transporting ATPase subunit alpha-1 [K01539; EC 7.2.2.13]
  ATP1A3 (101280223): sodium/potassium-transporting ATPase subunit alpha-3 isoform X2 [K01539; EC 7.2.2.13]
  ATP1A4 (101288540): LOW QUALITY PROTEIN: sodium/potassium-transporting ATPase subunit alpha-4 [K01539; EC 7.2.2.13]
  ATP1A2 (101288792): sodium/potassium-transporting ATPase subunit alpha-2 [K01539; EC 7.2.2.13]
  ATP1B3 (101277459): sodium/potassium-transporting ATPase subunit beta-3 [K01540]
  ATP1B1 (101286190): sodium/potassium-transporting ATPase subunit beta-1 [K01540]
  ATP1B2 (101286264): sodium/potassium-transporting ATPase subunit beta-2 [K01540]
  ATP1B4 (101286948): protein ATP1B4 isoform X2 [K01540]
  PIK3R3 (101277568): phosphatidylinositol 3-kinase regulatory subunit gamma isoform X1 [K02649]
  PIK3R2 (101281352): phosphatidylinositol 3-kinase regulatory subunit beta isoform X2 [K02649]
  PIK3R1 (101285437): phosphatidylinositol 3-kinase regulatory subunit alpha isoform X1 [K02649]
  PRKCA (101276350): protein kinase C alpha type [K02677; EC 2.7.11.13]
  MAPK1 (101273287): mitogen-activated protein kinase 1 isoform X1 [K04371; EC 2.7.11.24]
  MAPK3 (101289394): mitogen-activated protein kinase 3 [K04371; EC 2.7.11.24]
  INS (101278494): insulin [K04526]
  INSR (101283355): insulin receptor isoform X1 [K04527; EC 2.7.10.1]
  SCNN1A (101278430): amiloride-sensitive sodium channel subunit alpha [K04824]
  SCNN1B (101274016): amiloride-sensitive sodium channel subunit beta [K04825]
  SCNN1G (101273526): amiloride-sensitive sodium channel subunit gamma [K04827]
  KCNJ1 (101286737): potassium inwardly-rectifying channel subfamily J member 1 [K04995]
  IGF1 (101269950): insulin-like growth factor I isoform X2 [K05459]
  PDPK1 (101270868): LOW QUALITY PROTEIN: 3-phosphoinositide-dependent protein kinase 1 [K06276; EC 2.7.11.1]
  SFN (101274324): 14-3-3 protein sigma [K06644]
  KRAS (101281897): GTPase KRas isoform X2 [K07827]
  NR3C2 (101271468): mineralocorticoid receptor [K08555]
  SGK1 (101281043): serine/threonine-protein kinase Sgk1 isoform X1 [K13302; EC 2.7.11.1]
  NEDD4L (101271422): E3 ubiquitin-protein ligase NEDD4-like isoform X8 [K13305; EC 2.3.2.26]
  NHERF2 (101277187): sodium/hydrogen exchange regulatory cofactor NHE-RF2 [K13358]
  FXYD4 (117196640): FXYD domain containing ion transport regulator 4 [K13359]
  IRS1 (101271463): insulin receptor substrate 1 [K16172]
  PRKCB (101277002): protein kinase C beta type isoform X1 [K19662; EC 2.7.11.13]
  PRKCG (101276418): protein kinase C gamma type isoform X1 [K19663; EC 2.7.11.13]

Name of this pathway: Aldosterone-regulated sodium reabsorption - Orcinus orca (killer whale)
KEGG pathway oor04960
Class: Organismal Systems > Excretory system
